# Terpenoid backbone biosynthesis - Bacillus haimaensis
KEGG pathway bham00900
Organism: Bacillus haimaensis (Prokaryotes > Bacteria > Bacilli > Bacillus)
Projected from a reference pathway through KEGG orthologs, so not all of it need apply to this organism.
Only part of this genome's gene assignments is listed here.
Class: Metabolism > Metabolism of terpenoids and polyketides

C5 isoprenoid biosynthesis, non-mevalonate pathway (module M00096, partly present):
1) D-Glyceraldehyde 3-phosphate + Pyruvate <=> 1-Deoxy-D-xylulose 5-phosphate. Reaction R05636.
2) 1-Deoxy-D-xylulose 5-phosphate => 2-C-Methyl-D-erythritol 4-phosphate. 2-C-Methyl-D-erythritol 4-phosphate + NADP+ <=> 1-Deoxy-D-xylulose 5-phosphate + NADPH + H+ (R05688, EC 1.1.1.267). Catalysed by 1-deoxy-D-xylulose-5-phosphate reductoisomerase: dxr (ABN702_10005).
3) 2-C-Methyl-D-erythritol 4-phosphate => 4-(Cytidine 5'-diphospho)-2-C-methyl-D-erythritol. Reaction R05633.
4) 4-(Cytidine 5'-diphospho)-2-C-methyl-D-erythritol => 2-Phospho-4-(cytidine 5'-diphospho)-2-C-methyl-D-erythritol. 4-(Cytidine 5'-diphospho)-2-C-methyl-D-erythritol + ATP <=> 2-Phospho-4-(cytidine 5'-diphospho)-2-C-methyl-D-erythritol + ADP (R05634, EC 2.7.1.148). Catalysed by 4-diphosphocytidyl-2-C-methyl-D-erythritol kinase: ispE (ABN702_20025).
5) 2-Phospho-4-(cytidine 5'-diphospho)-2-C-methyl-D-erythritol => 2-C-Methyl-D-erythritol 2,4-cyclodiphosphate. 2-Phospho-4-(cytidine 5'-diphospho)-2-C-methyl-D-erythritol <=> 2-C-Methyl-D-erythritol 2,4-cyclodiphosphate + CMP (R05637, EC 4.6.1.12). Catalysed by 2-C-methyl-D-erythritol 2,4-cyclodiphosphate synthase: ispF (ABN702_19710).
6) 2-C-Methyl-D-erythritol 2,4-cyclodiphosphate => 1-Hydroxy-2-methyl-2-butenyl 4-diphosphate. 2-C-Methyl-D-erythritol 2,4-cyclodiphosphate + 2 Reduced ferredoxin <=> 1-Hydroxy-2-methyl-2-butenyl 4-diphosphate + H2O + 2 Oxidized ferredoxin (R08689, EC 1.17.7.1). Catalysed by (E)-4-hydroxy-3-methylbut-2-enyl-diphosphate synthase: ispG (ABN702_04475). Alternatively: 1-Hydroxy-2-methyl-2-butenyl 4-diphosphate + H2O + Oxidized flavodoxin <=> 2-C-Methyl-D-erythritol 2,4-cyclodiphosphate + Reduced flavodoxin (R10859, EC 1.17.7.3). Catalysed by (E)-4-hydroxy-3-methylbut-2-enyl-diphosphate synthase: ispG.
7) 1-Hydroxy-2-methyl-2-butenyl 4-diphosphate => Isopentenyl diphosphate. Reaction R05884.
8) Isopentenyl diphosphate <=> Dimethylallyl diphosphate (R01123, EC 5.3.3.2). Catalysed by isopentenyl-diphosphate Delta-isomerase: fni (ABN702_06910).
